DNA replication - Erwinia sorbitola
KEGG pathway erwi03030
Organism: Erwinia sorbitola (Prokaryotes > Bacteria > Enterobacteria > Erwinia)
Derived from the reference map by orthology, which does not show that the pathway is active here.
Class: Genetic Information Processing > Replication and repair

[Genes]
- GN242_11350: DNA polymerase III subunit theta [K02345; EC 2.7.7.7]
- dnaQ (GN242_16905): DNA polymerase III subunit epsilon [K02342; EC 2.7.7.7]
- dnaE (GN242_17050): DNA polymerase III subunit alpha [K02337; EC 2.7.7.7]
- GN242_15980: DNA polymerase III subunit gamma/tau [K02343; EC 2.7.7.7]
- holB (GN242_12585): DNA polymerase III subunit delta' [K02341; EC 2.7.7.7]
- holA (GN242_14900): DNA polymerase III subunit delta [K02340; EC 2.7.7.7]
- GN242_18120: DNA polymerase III subunit psi [K02344; EC 2.7.7.7]
- GN242_02625: DNA polymerase III subunit chi [K02339; EC 2.7.7.7]
- dnaN (GN242_00010): DNA polymerase III subunit beta [K02338; EC 2.7.7.7]
- dnaB (GN242_19500): replicative DNA helicase [K02314; EC 5.6.2.3]
- dnaG (GN242_02840): DNA primase [K02316; EC 2.7.7.101]
- GN242_19460: single-stranded DNA-binding protein SSB1 [K03111]
- rnhA (GN242_16910): ribonuclease HI [K03469; EC 3.1.26.4]
- rnhB (GN242_17055): ribonuclease HII [K03470; EC 3.1.26.4]
- polA (GN242_21035): DNA polymerase I [K02335; EC 2.7.7.7]
- ligA (GN242_05730): NAD-dependent DNA ligase LigA [K01972; EC 6.5.1.2]
- ligB (GN242_20870): NAD-dependent DNA ligase LigB [K01972; EC 6.5.1.2]
